Organism: Bacillus thermotolerans. Proteins placed by automatic annotation (unreviewed entries).

Sub-pathway: GMP from XMP (L-Gln route)
Step 1 of 1: GMP synthase (glutamine-hydrolyzing) (EC 6.3.5.2). Genes: guaA (QY95_01929, A0A0F5I4K5)
  XMP + L-glutamine + ATP + H2O = GMP + L-glutamate + AMP + diphosphate + 2 H(+) [RHEA:11680]

Pathway: GMP biosynthesis (purine metabolism) in Bacillus thermotolerans.
